# Secondary metabolism > phenolics > flavonoid biosynthesis > polyketide/acetate pathway

Organism: Arabidopsis thaliana
Source: MapMan bin assignment (PLAZA 5.0)

Secondary metabolism > phenolics > flavonoid biosynthesis > polyketide/acetate pathway > enoyl-CoA hydratase (ECH) (1):
- AT1G06550 (ATP-dependent caseinolytic (Clp) protease/crotonase family protein)

Secondary metabolism > phenolics > flavonoid biosynthesis > polyketide/acetate pathway > hydroxyacyl-CoA dehydrogenase (HCD) (1):
AT1G65560

Secondary metabolism > phenolics > flavonoid biosynthesis > polyketide/acetate pathway > 3-ketoacyl-CoA thiolase (KAT) (3):
- KAT5 (peroxisomal 3-keto-acyl-CoA thiolase 2)
- PKT3 (peroxisomal 3-ketoacyl-CoA thiolase 3)
- PKT4 (peroxisomal 3-ketoacyl-CoA thiolase 4)

Secondary metabolism > phenolics > flavonoid biosynthesis > polyketide/acetate pathway > acetyl-CoA carboxylase (ACC) (2):
ACC1, ACC2

Identifier: 9.2.2.1
Parent bin: Secondary metabolism > phenolics > flavonoid biosynthesis
Child terms with annotated genes: Secondary metabolism > phenolics > flavonoid biosynthesis > polyketide/acetate pathway > enoyl-CoA hydratase (ECH) (1); Secondary metabolism > phenolics > flavonoid biosynthesis > polyketide/acetate pathway > hydroxyacyl-CoA dehydrogenase (HCD) (1); Secondary metabolism > phenolics > flavonoid biosynthesis > polyketide/acetate pathway > 3-ketoacyl-CoA thiolase (KAT) (3); Secondary metabolism > phenolics > flavonoid biosynthesis > polyketide/acetate pathway > acetyl-CoA carboxylase (ACC) (2)
